Lipid IV(A) biosynthesis in Paracoccus alkanivorans

Class: Glycolipid biosynthesis. Proteins placed by automatic annotation (unreviewed entries).

Sub-pathway: lipid IV(A) from (3R)-3-hydroxytetradecanoyl-[acyl-carrier-protein] and UDP-N-acetyl-alpha-D-glucosamine
Step 1 of 6: acyl-[acyl-carrier-protein]--UDP-N-acetylglucosamine O-acyltransferase (EC 2.3.1.129). Genes: lpxA (C9E81_02565, A0A3M0MIQ8)
  a (3R)-hydroxyacyl-[ACP] + UDP-N-acetyl-alpha-D-glucosamine = a UDP-3-O-[(3R)-3-hydroxyacyl]-N-acetyl-alpha-D-glucosamine + holo-[ACP] [RHEA:67812]
Step 2 of 6: UDP-3-O-acyl-N-acetylglucosamine deacetylase (EC 3.5.1.108). Genes: lpxC (C9E81_07060, A0A3M0MJH4)
  a UDP-3-O-[(3R)-3-hydroxyacyl]-N-acetyl-alpha-D-glucosamine + H2O = a UDP-3-O-[(3R)-3-hydroxyacyl]-alpha-D-glucosamine + acetate [RHEA:67816]
Step 6 of 6: tetraacyldisaccharide 4'-kinase (EC 2.7.1.130). Genes: lpxK (C9E81_18980, A0A3M0MA58)
  a lipid A disaccharide + ATP = a lipid IVA + ADP + H(+) [RHEA:67840]
